A KEGG organism pathway
Organism: Pseudomonas aeruginosa SCV20265 (Prokaryotes > Bacteria > other Gammaproteobacteria > Pseudomonas)
Genes are placed on KEGG's reference pathway by orthology. The organism may not use every step.

Reaction sequence 1:
1. Acetyl-CoA + Oxaloacetate <=> Citrate. Citrate + CoA <=> Acetyl-CoA + H2O + Oxaloacetate (R00351, EC 2.3.3.1, 2.3.3.5). Catalysed by citrate synthase: SCV20265_3832; 2-methylcitrate synthase: SCV20265_4728.
2. Citrate <=> Isocitrate. Citrate <=> cis-Aconitate + H2O (R01325, EC 4.2.1.3). Catalysed by aconitate hydratase 2 / 2-methylisocitrate dehydratase: SCV20265_3620; aconitate hydratase A / 2-methylisocitrate dehydratase: SCV20265_3853. Then: Isocitrate <=> cis-Aconitate + H2O (R01900, EC 4.2.1.3). Catalysed by aconitate hydratase 2 / 2-methylisocitrate dehydratase: SCV20265_3620; aconitate hydratase A / 2-methylisocitrate dehydratase: SCV20265_3853. Alternatively: Citrate <=> Isocitrate (R01324, EC 4.2.1.3). Catalysed by aconitate hydratase 2 / 2-methylisocitrate dehydratase: SCV20265_3620; aconitate hydratase A / 2-methylisocitrate dehydratase: SCV20265_3853.
3. Isocitrate => 2-Oxoglutarate. Isocitrate + NADP+ <=> Oxalosuccinate + NADPH + H+ (R01899, EC 1.1.1.42). Catalysed by isocitrate dehydrogenase: SCV20265_2629, SCV20265_2630. Then: Oxalosuccinate <=> 2-Oxoglutarate + CO2 (R00268, EC 1.1.1.42). Catalysed by isocitrate dehydrogenase: SCV20265_2629, SCV20265_2630. Alternatively: Isocitrate + NADP+ <=> 2-Oxoglutarate + CO2 + NADPH + H+ (R00267, EC 1.1.1.42). Catalysed by isocitrate dehydrogenase: SCV20265_2629, SCV20265_2630.
4. 2-Oxoglutarate + Enzyme N6-(lipoyl)lysine => [Dihydrolipoyllysine-residue succinyltransferase] S-succinyldihydrolipoyllysine. 2-Oxoglutarate + Thiamin diphosphate <=> 3-Carboxy-1-hydroxypropyl-ThPP + CO2 (R00621, EC 1.2.4.2). Catalysed by 2-oxoglutarate dehydrogenase E1 component: SCV20265_3827. Then: 3-Carboxy-1-hydroxypropyl-ThPP + Enzyme N6-(lipoyl)lysine <=> [Dihydrolipoyllysine-residue succinyltransferase] S-succinyldihydrolipoyllysine + Thiamin diphosphate (R03316, EC 1.2.4.2). Catalysed by 2-oxoglutarate dehydrogenase E1 component: SCV20265_3827. Alternatively: 2-Oxoglutarate + Enzyme N6-(lipoyl)lysine <=> [Dihydrolipoyllysine-residue succinyltransferase] S-succinyldihydrolipoyllysine + CO2 (R01700, EC 1.2.4.2). Catalysed by 2-oxoglutarate dehydrogenase E1 component: SCV20265_3827.
5. [Dihydrolipoyllysine-residue succinyltransferase] S-succinyldihydrolipoyllysine <=> Succinyl-CoA + Enzyme N6-(dihydrolipoyl)lysine. Succinyl-CoA + Enzyme N6-(dihydrolipoyl)lysine <=> CoA + [Dihydrolipoyllysine-residue succinyltransferase] S-succinyldihydrolipoyllysine (R02570, EC 2.3.1.61). Catalysed by 2-oxoglutarate dehydrogenase E2 component (dihydrolipoamide succinyltransferase): SCV20265_3826.
6. Enzyme N6-(dihydrolipoyl)lysine <=> Enzyme N6-(lipoyl)lysine. Enzyme N6-(dihydrolipoyl)lysine + NAD+ <=> Enzyme N6-(lipoyl)lysine + NADH + H+ (R07618, EC 1.8.1.4). Catalysed by dihydrolipoyl dehydrogenase: SCV20265_3077, SCV20265_3825, SCV20265_5487.
7. Succinyl-CoA <=> Succinate. ATP + Succinate + CoA <=> ADP + Orthophosphate + Succinyl-CoA (R00405, EC 6.2.1.5). Catalysed by succinyl-CoA synthetase alpha subunit: SCV20265_3823; succinyl-CoA synthetase beta subunit: SCV20265_3824. Alternatively: Succinyl-CoA + Acetate <=> Acetyl-CoA + Succinate (R10343, EC 2.8.3.18). Catalysed by succinyl-CoA:acetate CoA-transferase: SCV20265_6178.
8. Succinate <=> Fumarate. Quinone + Succinate <=> Hydroquinone + Fumarate (R02164, EC 1.3.5.1). Catalysed by succinate dehydrogenase flavoprotein subunit: SCV20265_3829; succinate dehydrogenase iron-sulfur subunit: SCV20265_3828; succinate dehydrogenase cytochrome b subunit: SCV20265_3831; succinate dehydrogenase membrane anchor subunit: SCV20265_3830.
9. Fumarate <=> (S)-Malate. (S)-Malate <=> Fumarate + H2O (R01082, EC 4.2.1.2). Catalysed by fumarate hydratase, class I: SCV20265_4906; fumarate hydratase, class II: SCV20265_4674, SCV20265_5097.
10. (S)-Malate => Oxaloacetate. (S)-Malate + Quinone <=> Oxaloacetate + Hydroquinone (R00361, EC 1.1.5.4). Catalysed by malate dehydrogenase (quinone): SCV20265_1592, SCV20265_5278.

Reaction sequence 2:
1. Pyruvate + Thiamin diphosphate => 2-(alpha-Hydroxyethyl)thiamine diphosphate. Pyruvate + Thiamin diphosphate <=> 2-(alpha-Hydroxyethyl)thiamine diphosphate + CO2 (R00014, EC 1.2.4.1). Catalysed by pyruvate dehydrogenase E1 component: SCV20265_5683.
2. 2-(alpha-Hydroxyethyl)thiamine diphosphate + Enzyme N6-(lipoyl)lysine <=> [Dihydrolipoyllysine-residue acetyltransferase] S-acetyldihydrolipoyllysine + Thiamin diphosphate (R03270, EC 1.2.4.1). Catalysed by pyruvate dehydrogenase E1 component: SCV20265_5683.
3. [Dihydrolipoyllysine-residue acetyltransferase] S-acetyldihydrolipoyllysine <=> Acetyl-CoA + Enzyme N6-(dihydrolipoyl)lysine. Acetyl-CoA + Enzyme N6-(dihydrolipoyl)lysine <=> CoA + [Dihydrolipoyllysine-residue acetyltransferase] S-acetyldihydrolipoyllysine (R02569, EC 2.3.1.12). Catalysed by pyruvate dehydrogenase E2 component (dihydrolipoyllysine-residue acetyltransferase): SCV20265_0813, SCV20265_5685.
  Alternative to steps 1-3: Pyruvate => Acetyl-CoA. Pyruvate + CoA + NAD+ <=> Acetyl-CoA + CO2 + NADH + H+ (R00209, EC 1.2.1.104). Catalysed by pyruvate dehydrogenase E1 component: SCV20265_5683; dihydrolipoyl dehydrogenase: SCV20265_3077, SCV20265_3825, SCV20265_5487; pyruvate dehydrogenase E2 component (dihydrolipoyllysine-residue acetyltransferase): SCV20265_0813, SCV20265_5685.
4. Enzyme N6-(dihydrolipoyl)lysine <=> Enzyme N6-(lipoyl)lysine. Reaction R07618 (SCV20265_3077, SCV20265_3825, SCV20265_5487), as in step 6 of reaction sequence 1.

Further reactions:
  Oxaloacetate => Phosphoenolpyruvate. ATP + Oxaloacetate <=> ADP + Phosphoenolpyruvate + CO2 (R00341, EC 4.1.1.49). Catalysed by phosphoenolpyruvate carboxykinase (ATP): SCV20265_5911.
  Pyruvate => Oxaloacetate. ATP + Pyruvate + HCO3- <=> ADP + Orthophosphate + Oxaloacetate (R00344, EC 6.4.1.1). Catalysed by pyruvate carboxylase subunit A: SCV20265_6167; pyruvate carboxylase subunit B: SCV20265_6166.

Compounds on the reference map, across all species:
Pyruvate; Acetyl-CoA; 2-Oxoglutarate; Oxaloacetate; Succinate; Thiamin diphosphate; Phosphoenolpyruvate; Succinyl-CoA; Fumarate; (S)-Malate; Citrate; Isocitrate; cis-Aconitate; 2-(alpha-Hydroxyethyl)thiamine diphosphate; Oxalosuccinate; 3-Carboxy-1-hydroxypropyl-ThPP; Enzyme N6-(lipoyl)lysine; Enzyme N6-(dihydrolipoyl)lysine; [Dihydrolipoyllysine-residue succinyltransferase] S-succinyldihydrolipoyllysine; [Dihydrolipoyllysine-residue acetyltransferase] S-acetyldihydrolipoyllysine

Name of this pathway: Citrate cycle (TCA cycle) - Pseudomonas aeruginosa SCV20265
KEGG pathway paes00020
Class: Metabolism > Carbohydrate metabolism

The citrate cycle (TCA cycle, Krebs cycle) is an important aerobic pathway for the final steps of the oxidation of carbohydrates and fatty acids. The cycle starts with acetyl-CoA, the activated form of acetate, derived from glycolysis and pyruvate oxidation for carbohydrates and from beta oxidation of fatty acids. The two-carbon acetyl group in acetyl-CoA is transferred to the four-carbon compound of oxaloacetate to form the six-carbon compound of citrate. In a series of reactions two carbons in citrate are oxidized to CO2 and the reaction pathway supplies NADH for use in the oxidative phosphorylation and other metabolic processes. The pathway also supplies important precursor metabolites including 2-oxoglutarate. At the end of the cycle the remaining four-carbon part is transformed back to oxaloacetate. According to the genome sequence data, many organisms seem to lack genes for the full cycle, but contain genes for specific segments.

Modules complete in this genome:
  Citrate cycle, first carbon oxidation, oxaloacetate => 2-oxoglutarate (M00010)
  Citrate cycle, second carbon oxidation, 2-oxoglutarate => oxaloacetate (M00011)
  Gluconeogenesis, oxaloacetate => fructose-6P (M00003)
  Citrate cycle (TCA cycle, Krebs cycle) (M00009)
  Pyruvate oxidation, pyruvate => acetyl-CoA (M00307)
  Methylcitrate cycle (M00982)

Related pathways:
  Glycolysis / Gluconeogenesis; Ascorbate and aldarate metabolism; Fatty acid biosynthesis; Fatty acid degradation; Oxidative phosphorylation; Arginine biosynthesis; Alanine, aspartate and glutamate metabolism; Valine, leucine and isoleucine degradation; Tyrosine metabolism; D-Amino acid metabolism; Glyoxylate and dicarboxylate metabolism
